D-glycero-D-manno-heptose 7-phosphate biosynthesis in Vreelandella salicampi

Class: Carbohydrate biosynthesis. Proteins placed by automatic annotation (unreviewed entries).

Sub-pathway: D-glycero-alpha-D-manno-heptose 7-phosphate and D-glycero-beta-D-manno-heptose 7-phosphate from sedoheptulose 7-phosphate
Step 1 of 1: D-sedoheptulose-7-phosphate isomerase (EC 5.3.1.28). Genes: gmhA (HZS81_00320, A0A7Z0RT95)
  2 D-sedoheptulose 7-phosphate = D-glycero-alpha-D-manno-heptose 7-phosphate + D-glycero-beta-D-manno-heptose 7-phosphate [RHEA:27489]
